IMP biosynthesis via de novo pathway in Mycobacteroides chelonae

Class: Purine metabolism. Proteins placed by automatic annotation (unreviewed entries).

Sub-pathway: IMP from 5-formamido-1-(5-phospho-D-ribosyl)imidazole-4-carboxamide
Step 1 of 1: IMP cyclohydrolase (EC 3.5.4.10); phosphoribosylaminoimidazolecarboxamide formyltransferase (EC 2.1.2.3). Genes: purH (BKG84_06525, A0A1S1M5H8)
  IMP + H2O = 5-formamido-1-(5-phospho-D-ribosyl)imidazole-4-carboxamide [RHEA:18445]
  (6R)-10-formyltetrahydrofolate + 5-amino-1-(5-phospho-beta-D-ribosyl)imidazole-4-carboxamide = 5-formamido-1-(5-phospho-D-ribosyl)imidazole-4-carboxamide + (6S)-5,6,7,8-tetrahydrofolate [RHEA:22192]

Sub-pathway: N(1)-(5-phospho-D-ribosyl)glycinamide from 5-phospho-alpha-D-ribose 1-diphosphate
Step 1 of 2: amidophosphoribosyltransferase (EC 2.4.2.14). Genes: purF (BKG84_08425, A0A1S1L4J4)
  5-phospho-beta-D-ribosylamine + L-glutamate + diphosphate = 5-phospho-alpha-D-ribose 1-diphosphate + L-glutamine + H2O [RHEA:14905]
Step 2 of 2: phosphoribosylamine--glycine ligase (EC 6.3.4.13). Genes: purD (BKG84_08580, A0A1S1MBJ2)
  5-phospho-beta-D-ribosylamine + glycine + ATP = N(1)-(5-phospho-beta-D-ribosyl)glycinamide + ADP + phosphate + H(+) [RHEA:17453]

Sub-pathway: N(2)-formyl-N(1)-(5-phospho-D-ribosyl)glycinamide from N(1)-(5-phospho-D-ribosyl)glycinamide (10-formyl THF route)
Step 1 of 1: phosphoribosylglycinamide formyltransferase 1 (EC 2.1.2.2). Genes: purN (BKG84_06530, A0A1S1MBC6)
  N(1)-(5-phospho-beta-D-ribosyl)glycinamide + (6R)-10-formyltetrahydrofolate = N(2)-formyl-N(1)-(5-phospho-beta-D-ribosyl)glycinamide + (6S)-5,6,7,8-tetrahydrofolate + H(+) [RHEA:15053]

Sub-pathway: N(2)-formyl-N(1)-(5-phospho-D-ribosyl)glycinamide from N(1)-(5-phospho-D-ribosyl)glycinamide (formate route)
Step 1 of 1: phosphoribosylglycinamide formyltransferase 2 (EC 6.3.1.21). Genes: purT (BKG84_05840, A0A1S1M7W0)
  N(1)-(5-phospho-beta-D-ribosyl)glycinamide + formate + ATP = N(2)-formyl-N(1)-(5-phospho-beta-D-ribosyl)glycinamide + ADP + phosphate + H(+) [RHEA:24829]

Sub-pathway: 5-amino-1-(5-phospho-D-ribosyl)imidazole from N(2)-formyl-N(1)-(5-phospho-D-ribosyl)glycinamide
Step 1 of 2: phosphoribosylformylglycinamidine synthase (EC 6.3.5.3). Genes: purS (BKG84_08495, A0A0E3XL50), purL (BKG84_08450, A0A1S1LJ53)
  N(2)-formyl-N(1)-(5-phospho-beta-D-ribosyl)glycinamide + L-glutamine + ATP + H2O = 2-formamido-N(1)-(5-O-phospho-beta-D-ribosyl)acetamidine + L-glutamate + ADP + phosphate + H(+) [RHEA:17129]
Step 1 of 2: phosphoribosylformylglycinamidine synthase (EC 6.3.5.3); glutaminase (EC 3.5.1.2). Genes: purQ (BKG84_08490, A0A1S1M7A5)
  N(2)-formyl-N(1)-(5-phospho-beta-D-ribosyl)glycinamide + L-glutamine + ATP + H2O = 2-formamido-N(1)-(5-O-phospho-beta-D-ribosyl)acetamidine + L-glutamate + ADP + phosphate + H(+) [RHEA:17129]
  L-glutamine + H2O = L-glutamate + NH4(+) [RHEA:15889]
Step 2 of 2: phosphoribosylformylglycinamidine cyclo-ligase (EC 6.3.3.1). Genes: purM (BKG84_08360, A0A1S1M453)
  2-formamido-N(1)-(5-O-phospho-beta-D-ribosyl)acetamidine + ATP = 5-amino-1-(5-phospho-beta-D-ribosyl)imidazole + ADP + phosphate + H(+) [RHEA:23032]

Sub-pathway: 5-amino-1-(5-phospho-D-ribosyl)imidazole-4-carboxylate from 5-amino-1-(5-phospho-D-ribosyl)imidazole (N5-CAIR route)
Step 1 of 2: 5-(carboxyamino)imidazole ribonucleotide synthase (EC 6.3.4.18). Genes: purK (BKG84_18000, A0A1S1LG31)
  5-amino-1-(5-phospho-beta-D-ribosyl)imidazole + hydrogencarbonate + ATP = 5-carboxyamino-1-(5-phospho-D-ribosyl)imidazole + ADP + phosphate + 2 H(+) [RHEA:19317]
Step 2 of 2: 5-(carboxyamino)imidazole ribonucleotide mutase (EC 5.4.99.18). Genes: purE (BKG84_18005, A0A1S1MC39)
  5-carboxyamino-1-(5-phospho-D-ribosyl)imidazole + H(+) = 5-amino-1-(5-phospho-D-ribosyl)imidazole-4-carboxylate [RHEA:13193]

Sub-pathway: 5-amino-1-(5-phospho-D-ribosyl)imidazole-4-carboxamide from 5-amino-1-(5-phospho-D-ribosyl)imidazole-4-carboxylate
Step 1 of 2: phosphoribosylaminoimidazolesuccinocarboxamide synthase (EC 6.3.2.6). Genes: purC (BKG84_08535, A0A1S1KY88)
  5-amino-1-(5-phospho-D-ribosyl)imidazole-4-carboxylate + L-aspartate + ATP = (2S)-2-[5-amino-1-(5-phospho-beta-D-ribosyl)imidazole-4-carboxamido]succinate + ADP + phosphate + 2 H(+) [RHEA:22628]
Step 2 of 2: adenylosuccinate lyase (EC 4.3.2.2). Genes: BKG84_08550 (A0A1S1M051)
  (2S)-2-[5-amino-1-(5-phospho-beta-D-ribosyl)imidazole-4-carboxamido]succinate = 5-amino-1-(5-phospho-beta-D-ribosyl)imidazole-4-carboxamide + fumarate [RHEA:23920]
  N(6)-(1,2-dicarboxyethyl)-AMP = fumarate + AMP [RHEA:16853]

Sub-pathway: formate from 10-formyl-5,6,7,8-tetrahydrofolate
Step 1 of 1: formyltetrahydrofolate deformylase (EC 3.5.1.10). Genes: purU (BKG84_05285, A0A0E3XSA2)
  (6R)-10-formyltetrahydrofolate + H2O = (6S)-5,6,7,8-tetrahydrofolate + formate + H(+) [RHEA:19833]
